Pyrroloquinoline quinone biosynthesis in Paracoccus aestuariivivens

Class: Cofactor biosynthesis. Proteins placed by automatic annotation (unreviewed entries).

Member: pyrroloquinoline-quinone synthase (EC 1.3.3.11). Genes: pqqC (GL286_07705, A0A6L6J7R5)
  6-(2-amino-2-carboxyethyl)-7,8-dioxo-1,2,3,4,7,8-hexahydroquinoline-2,4-dicarboxylate + 3 O2 = pyrroloquinoline quinone + 2 H2O2 + 2 H2O + H(+) [RHEA:10692]
Member: PqqA peptide cyclase (EC 1.21.98.4). Genes: pqqE (GL286_07715, A0A6L6J8W9)
  [PQQ precursor protein] + S-adenosyl-L-methionine = E-Y cross-linked-[PQQ precursor protein] + 5'-deoxyadenosine + L-methionine + H(+) [RHEA:56836]
Other members. Genes: pqqB (GL286_07700, A0A6L6J8W1), pqqD (GL286_07710, A0A6L6JAB6), pqqA (GL286_07695, A0A6L6JBR1)
